Phosphatidylethanolamine biosynthesis in Aspergillus alliaceus

Class: Phospholipid metabolism. Proteins placed by automatic annotation (unreviewed entries).

Sub-pathway: phosphatidylethanolamine from CDP-diacylglycerol
Step 1 of 2: CDP-diacylglycerol--serine O-phosphatidyltransferase (EC 2.7.8.8). Genes: CHO1 (ETB97_009076, A0A8H6E277)
  a CDP-1,2-diacyl-sn-glycerol + L-serine = a 1,2-diacyl-sn-glycero-3-phospho-L-serine + CMP + H(+) [RHEA:16913]
Step 2 of 2: phosphatidylserine decarboxylase (EC 4.1.1.65). Genes: PSD1 (ETB97_010904, A0A5N6G7F6), PSD2 (ETB97_004158, A0A8H6ADU2)
  a 1,2-diacyl-sn-glycero-3-phospho-L-serine + H(+) = a 1,2-diacyl-sn-glycero-3-phosphoethanolamine + CO2 [RHEA:20828]

Not placed at a step:
Other members. Genes: ETB97_011907 (A0A5N6FWB9), PCYT2 (ETB97_007061, A0A8H5ZYA6)
